Pectin degradation in Devosia enhydra

Class: Glycan metabolism. Proteins placed by automatic annotation (unreviewed entries).

Sub-pathway: 2-dehydro-3-deoxy-D-gluconate from pectin
Step 4 of 5: 5-dehydro-4-deoxy-D-glucuronate isomerase (EC 5.3.1.17). Genes: kduI (SAMN02983003_1898, A0A1K2HXN4)
  5-dehydro-4-deoxy-D-glucuronate = 3-deoxy-D-glycero-2,5-hexodiulosonate [RHEA:23896]
